Organism: Chara braunii
Source: MapMan bin assignment (PLAZA 5.0)

Genes assigned to this bin (1):
- CBR_g870

MapMan bin: Cell cycle organisation > DNA replication > initiation > CDC45-recruitment factor (MCM10)
Identifier: 13.2.2.3
Parent bin: Cell cycle organisation > DNA replication > initiation
